A KEGG organism pathway
Organism: Sorex araneus (European shrew) (Eukaryotes > Animals > Mammals > Eulipotyphla)
Projected from a reference pathway through KEGG orthologs, so not all of it need apply to this organism.

Reaction sequence 1:
1. L-Ornithine <=> L-Glutamate 5-semialdehyde. L-Ornithine + 2-Oxoglutarate <=> L-Glutamate 5-semialdehyde + L-Glutamate (R00667, EC 2.6.1.13). Catalysed by ornithine--oxo-acid transaminase: OAT (101539370).
2. L-Glutamate 5-semialdehyde <=> (S)-1-Pyrroline-5-carboxylate. L-Glutamate 5-semialdehyde <=> (S)-1-Pyrroline-5-carboxylate + H2O (R03314). Non-enzymatic.
3. (S)-1-Pyrroline-5-carboxylate <=> L-Proline. L-Proline + NAD+ <=> (S)-1-Pyrroline-5-carboxylate + NADH + H+ (R01248, EC 1.5.1.2). Catalysed by pyrroline-5-carboxylate reductase: PYCR2 (101537365), PYCR3 (101547187), PYCR1 (101552680). Alternatively: L-Proline + NADP+ <=> (S)-1-Pyrroline-5-carboxylate + NADPH + H+ (R01251, EC 1.5.1.2). Catalysed by pyrroline-5-carboxylate reductase: PYCR2, PYCR3, PYCR1.
4. L-Proline => (S)-1-Pyrroline-5-carboxylate. L-Proline + Quinone <=> (S)-1-Pyrroline-5-carboxylate + Hydroquinone (R01253, EC 1.5.5.2). Catalysed by proline dehydrogenase: PRODH (101555196).

Reaction sequence 2:
1. L-Arginine => L-Ornithine. L-Arginine + H2O <=> L-Ornithine + Urea (R00551, EC 3.5.3.1). Catalysed by arginase: ARG2 (101551844), ARG1 (101557345). Alternatively: L-Arginine + 2 H2O <=> L-Ornithine + CO2 + 2 Ammonia (R13308, EC 3.5.3.27). Catalysed by arginine dihydrolase: 101557043.
2. L-Ornithine => Putrescine. L-Ornithine <=> Putrescine + CO2 (R00670, EC 4.1.1.17). Catalysed by ornithine decarboxylase: ODC1 (101540213), 101540620.

Reaction sequence 3:
1. L-Arginine <=> Guanidinoacetate. L-Arginine + Glycine <=> L-Ornithine + Guanidinoacetate (R00565, EC 2.1.4.1). Catalysed by glycine amidinotransferase: GATM (101545750).
2. Guanidinoacetate => Creatine. S-Adenosyl-L-methionine + Guanidinoacetate <=> S-Adenosyl-L-homocysteine + Creatine (R01883, EC 2.1.1.2). Catalysed by guanidinoacetate N-methyltransferase: GAMT (101539449).
3. Creatine => Phosphocreatine. ATP + Creatine <=> ADP + Phosphocreatine (R01881, EC 2.7.3.2). Catalysed by creatine kinase: 101540387, CKMT2 (101547249); creatine kinase M-type: CKM (101539584).
4. Phosphocreatine => Creatinine. Phosphocreatine <=> Creatinine + Orthophosphate (R07420). Non-enzymatic.

Reaction sequence 4:
1. L-Glutamate => L-Glutamyl 5-phosphate. ATP + L-Glutamate <=> ADP + L-Glutamyl 5-phosphate (R00239, EC 2.7.2.11). Catalysed by delta-1-pyrroline-5-carboxylate synthetase: ALDH18A1 (101553191).
2. L-Glutamyl 5-phosphate => L-Glutamate 5-semialdehyde. L-Glutamate 5-semialdehyde + Orthophosphate + NADP+ <=> L-Glutamyl 5-phosphate + NADPH + H+ (R03313, EC 1.2.1.41). Catalysed by delta-1-pyrroline-5-carboxylate synthetase: ALDH18A1.
3. L-Glutamate 5-semialdehyde <=> (S)-1-Pyrroline-5-carboxylate. L-Glutamate 5-semialdehyde <=> (S)-1-Pyrroline-5-carboxylate + H2O (R03314). Non-enzymatic.
4. (S)-1-Pyrroline-5-carboxylate <=> L-Proline. Reaction R01251 (PYCR2, PYCR3, PYCR1), as in step 3 of reaction sequence 1.

Reaction sequence 5 (genes listed for only part of it):
1. Putrescine => N-Acetylputrescine. Reaction R01156. No gene is listed for this step.
2. N-Acetylputrescine => N4-Acetylaminobutanal. N-Acetylputrescine + H2O + Oxygen <=> N4-Acetylaminobutanal + Ammonia + Hydrogen peroxide (R04025, EC 1.4.3.4). Catalysed by monoamine oxidase: MAOB (101550000), MAOA (101550251).
3. N4-Acetylaminobutanal => 4-Acetamidobutanoate. N4-Acetylaminobutanal + NAD+ + H2O <=> 4-Acetamidobutanoate + NADH + H+ (R05050, EC 1.2.1.3). Catalysed by aldehyde dehydrogenase (NAD+): ALDH1B1 (101536886), ALDH3A2 (101537428), ALDH16A1 (101544910), ALDH2 (101550165); aldehyde dehydrogenase family 9 member A1: ALDH9A1 (101548414); aldehyde dehydrogenase family 7 member A1: ALDH7A1 (101547156).
4. 4-Acetamidobutanoate => 4-Aminobutanoate. Reaction R01987. No gene is listed for this step.

Further reactions:
  L-Arginine => Agmatine. L-Arginine <=> Agmatine + CO2 (R00566, EC 4.1.1.19). Catalysed by arginine decarboxylase: AZIN2 (101541364).
  S-Adenosyl-L-methionine => S-Adenosylmethioninamine. S-Adenosyl-L-methionine + H+ <=> S-Adenosylmethioninamine + CO2 (R00178, EC 4.1.1.50). Catalysed by S-adenosylmethionine decarboxylase: AMD1 (101558049), 101558126.
  L-Glutamate 5-semialdehyde => L-Glutamate. L-Glutamate 5-semialdehyde + NADP+ + H2O <=> L-Glutamate + NADPH + H+ (R13148, EC 1.2.1.88). Catalysed by 1-pyrroline-5-carboxylate dehydrogenase: ALDH4A1 (101542818).
  L-Arginine => L-Arginine phosphate. ATP + L-Arginine <=> ADP + L-Arginine phosphate (R00554, EC 2.7.3.3). Catalysed by arginine kinase: 101542558.
  L-Arginine => N(omega)-Hydroxyarginine. L-Arginine + Oxygen + NADPH + H+ <=> N(omega)-Hydroxyarginine + NADP+ + H2O (R00558, EC 1.14.13.39). Catalysed by nitric-oxide synthase, brain: NOS1 (101559239); nitric-oxide synthase, inducible: NOS2 (101548820); nitric-oxide synthase, endothelial: NOS3 (101547011).
  N(omega)-Hydroxyarginine => Nitric oxide. NADPH + 2 N(omega)-Hydroxyarginine + 2 Oxygen + H+ <=> NADP+ + 2 Nitric oxide + 2 L-Citrulline + 2 H2O (R00111, EC 1.14.13.39). Catalysed by nitric-oxide synthase, brain: NOS1; nitric-oxide synthase, inducible: NOS2; nitric-oxide synthase, endothelial: NOS3.
  4-Guanidinobutanoate <=> 4-Aminobutanoate. 4-Guanidinobutanoate + H2O <=> 4-Aminobutanoate + Urea (R01990, EC 3.5.3.7). Catalysed by taurocyamine/4-guanidinobutanoate/3-guanidinopropanoate hydrolase: AGMAT (101538068).
  4-Aminobutanoate => 4-Guanidinobutanoate. L-Arginine + 4-Aminobutanoate <=> L-Ornithine + 4-Guanidinobutanoate (R01989, EC 2.1.4.1). Catalysed by glycine amidinotransferase: GATM.
  4-Aminobutanoate <=> Homocarnosine. ATP + L-Histidine + 4-Aminobutanoate <=> ADP + Orthophosphate + Homocarnosine (R01991, EC 6.3.2.11). Catalysed by carnosine synthase: CARNS1 (101549931).
  4-Aminobutanoate => Homocarnosine. Homocarnosine + H2O <=> 4-Aminobutanoate + L-Histidine (R01992, EC 3.4.13.18, 3.4.13.20). Catalysed by beta-Ala-His dipeptidase: CNDP1 (101537805); cytosolic nonspecific dipeptidase: CNDP2 (101538070).
  Putrescine => 4-Aminobutyraldehyde. Putrescine + Oxygen + H2O <=> 4-Aminobutyraldehyde + Ammonia + Hydrogen peroxide (R01151, EC 1.4.3.22). Catalysed by diamine oxidase: AOC1 (101546506).
  4-Aminobutyraldehyde => 4-Aminobutanoate. 4-Aminobutyraldehyde + NADP+ + H2O <=> 4-Aminobutanoate + NADPH + H+ (R01986, EC 1.2.1.3). Catalysed by aldehyde dehydrogenase (NAD+): ALDH1B1, ALDH3A2, ALDH16A1, ALDH2; aldehyde dehydrogenase family 9 member A1: ALDH9A1; aldehyde dehydrogenase family 7 member A1: ALDH7A1.
  4-Aminobutyraldehyde => 4-Aminobutanoate. 4-Aminobutyraldehyde + NAD+ + H2O <=> 4-Aminobutanoate + NADH + H+ (R02549, EC 1.2.1.3). Catalysed by aldehyde dehydrogenase (NAD+): ALDH1B1, ALDH3A2, ALDH16A1, ALDH2; aldehyde dehydrogenase family 9 member A1: ALDH9A1; aldehyde dehydrogenase family 7 member A1: ALDH7A1.
  Putrescine => N-Acetylputrescine. Acetyl-CoA + Putrescine <=> CoA + N-Acetylputrescine (R01154, EC 2.3.1.57). Catalysed by diamine N-acetyltransferase: SAT2 (101541505), SAT1 (101546479).
  S-Adenosylmethioninamine + Spermidine => Spermine. S-Adenosylmethioninamine + Spermidine <=> 5'-Methylthioadenosine + Spermine (R02869, EC 2.5.1.22). Catalysed by spermine synthase: 101548256, SMS (101558705).
  Spermine => Spermidine. Spermine + Oxygen + H2O <=> Spermidine + 3-Aminopropanal + Hydrogen peroxide (R09076, EC 1.5.3.16). Catalysed by spermine oxidase: SMOX (101550955).
  L-Glutamate 5-semialdehyde => L-Glutamate. L-Glutamate 5-semialdehyde + NAD+ + H2O <=> L-Glutamate + NADH + H+ (R00245, EC 1.2.1.88). Catalysed by 1-pyrroline-5-carboxylate dehydrogenase: ALDH4A1.
  (S)-1-Pyrroline-5-carboxylate => L-Glutamate. (S)-1-Pyrroline-5-carboxylate + NAD+ + 2 H2O <=> L-Glutamate + NADH + H+ (R00707, EC 1.2.1.88). Catalysed by 1-pyrroline-5-carboxylate dehydrogenase: ALDH4A1.
  L-Proline => Hydroxyproline. L-Proline + 2-Oxoglutarate + Oxygen <=> Hydroxyproline + Succinate + CO2 (R01252, EC 1.14.11.2). Catalysed by prolyl 4-hydroxylase: P4HA3 (101541906), P4HA2 (101553346), P4HA1 (101558714).
  Hydroxyproline => L-1-Pyrroline-3-hydroxy-5-carboxylate. Hydroxyproline + Quinone <=> L-1-Pyrroline-3-hydroxy-5-carboxylate + Hydroquinone (R03295, EC 1.5.5.3). Catalysed by hydroxyproline dehydrogenase: PRODH2 (101538488).
  L-1-Pyrroline-3-hydroxy-5-carboxylate => Hydroxyproline. Hydroxyproline + NAD+ <=> L-1-Pyrroline-3-hydroxy-5-carboxylate + NADH + H+ (R03291, EC 1.5.1.2). Catalysed by pyrroline-5-carboxylate reductase: PYCR2, PYCR3, PYCR1.
  L-1-Pyrroline-3-hydroxy-5-carboxylate => Hydroxyproline. Hydroxyproline + NADP+ <=> L-1-Pyrroline-3-hydroxy-5-carboxylate + NADPH + H+ (R03293, EC 1.5.1.2). Catalysed by pyrroline-5-carboxylate reductase: PYCR2, PYCR3, PYCR1.
  L-4-Hydroxyglutamate semialdehyde => L-erythro-4-Hydroxyglutamate. L-erythro-4-Hydroxyglutamate + NADH + H+ <=> L-4-Hydroxyglutamate semialdehyde + NAD+ + H2O (R05051, EC 1.2.1.88). Catalysed by 1-pyrroline-5-carboxylate dehydrogenase: ALDH4A1.
  L-erythro-4-Hydroxyglutamate => (4R)-4-Hydroxy-2-oxoglutarate. L-erythro-4-Hydroxyglutamate + 2-Oxoglutarate <=> (4R)-4-Hydroxy-2-oxoglutarate + L-Glutamate (R05052, EC 2.6.1.1). Catalysed by aspartate aminotransferase, cytoplasmic: GOT1L1 (101546967), GOT1 (101547088); aspartate aminotransferase, mitochondrial: GOT2 (101539108).
  L-1-Pyrroline-3-hydroxy-5-carboxylate => L-erythro-4-Hydroxyglutamate. L-1-Pyrroline-3-hydroxy-5-carboxylate + NAD+ + 2 H2O <=> L-erythro-4-Hydroxyglutamate + NADH + H+ (R04444, EC 1.2.1.88). Catalysed by 1-pyrroline-5-carboxylate dehydrogenase: ALDH4A1.
  L-1-Pyrroline-3-hydroxy-5-carboxylate => L-erythro-4-Hydroxyglutamate. L-1-Pyrroline-3-hydroxy-5-carboxylate + NADP+ + 2 H2O <=> L-erythro-4-Hydroxyglutamate + NADPH + H+ (R04445, EC 1.2.1.88). Catalysed by 1-pyrroline-5-carboxylate dehydrogenase: ALDH4A1.
  D-Proline => 1-Pyrroline-2-carboxylate. D-Proline + Oxygen <=> 1-Pyrroline-2-carboxylate + Hydrogen peroxide (R02894, EC 1.4.3.3). Catalysed by D-amino-acid oxidase: DAO (101545597).
  Peptide => L-Proline. Peptide + H2O <=> L-Proline + Peptide (R00135, EC 3.4.11.5). Catalysed by cytosol aminopeptidase: LAP3 (101558364).
  trans-3-Hydroxy-L-proline => 1-Pyrroline-2-carboxylate. trans-3-Hydroxy-L-proline <=> 1-Pyrroline-2-carboxylate + H2O (R04374, EC 4.2.1.77). Catalysed by trans-L-3-hydroxyproline dehydratase: L3HYPDH (101548981).

This pathway is Arginine and proline metabolism - Sorex araneus (European shrew).
KEGG pathway sara00330
Class: Metabolism > Amino acid metabolism

Modules complete in this genome:
  Polyamine biosynthesis, arginine => ornithine => putrescine (M00134)
  GABA biosynthesis, eukaryotes, putrescine => GABA (M00135)
  Creatine pathway (M00047)
  Proline biosynthesis, glutamate => proline (M00015)
  Proline degradation, proline => glutamate (M00970)
  Proline metabolism (M00972)
